KBase model GCF_000262715.1: Pantothenate and CoA biosynthesis
Organism: Blattabacterium sp. (Blaberus giganteus)
11 reactions and 5 genes.
The model file names no subsystems; reactions are grouped by the subsystem or pathway that their identifiers have in BiGG, VMH, KEGG or MetaCyc, so a group may be only a fragment of its pathway.

- NADP + Pantoate <=> NADPH + H+ + 2-Dehydropantoate in the cytosol. (R)-Pantoate:NADP+ 2-oxidoreductase (EC 1.1.1.169), encoded by BGIGA_RS00425.
- NADPH + H+ + ALCTT <=> NADP + 2,3-Dihydroxy-isovalerate in the cytosol. 2,3-Dihydroxy-3-methylbutanoate:NADP+ oxidoreductase (isomerizing) (EC 1.1.1.86), encoded by BGIGA_RS00425.
- 2,3-Dihydroxy-isovalerate => H2O + 3-Methyl-2-oxobutanoate in the cytosol. 2,3-Dihydroxy-3-methylbutanoate hydro-lyase (EC 4.2.1.9), encoded by BGIGA_RS00410.
- H2O + 3-Methyl-2-oxobutanoate + 5-10-Methylenetetrahydrofolate => Tetrahydrofolate + 2-Dehydropantoate in the cytosol. 5,10-Methylenetetrahydrofolate:3-methyl-2-oxobutanoate hydroxymethyltransferase (EC 2.1.2.11), no gene assigned.
- beta-Alanine + Pantoate => H2O + PAN in the cytosol. Pantothenate amidohydrolase (EC 3.5.1.22), no gene assigned.
- ATP + PAN <=> ADP + H+ + 4-phosphopantothenate in the cytosol. ATP:pantothenate 4'-phosphotransferase (EC 2.7.1.33), encoded by BGIGA_RS02465.
- CTP + L-Cysteine + 4-phosphopantothenate => PPi + CMP + 2 H+ + (R)-4'-Phosphopantothenoyl-L-cysteine in the cytosol. (R)-4'-Phosphopantothenate:L-cysteine ligase (EC 6.3.2.5), no gene assigned.
- H+ + (R)-4'-Phosphopantothenoyl-L-cysteine => CO2 + Phosphopantetheine in the cytosol. N-[(R)-4'-Phosphopantothenoyl]-L-cysteine carboxy-lyase (EC 4.1.1.36), no gene assigned.
- ATP + Phosphopantetheine <=> PPi + Dephospho-CoA in the cytosol. ATP:pantetheine-4'-phosphate adenylyltransferase (EC 2.7.7.3), encoded by BGIGA_RS01740.
- ATP + Dephospho-CoA => ADP + CoA + H+ in the cytosol. ATP:dephospho-CoA 3'-phosphotransferase (EC 2.7.1.24), encoded by BGIGA_RS02155.
- 2 H+ + Phosphopantetheine + apo-ACP => H2O + ACP in the cytosol. [Acyl-carrier-protein] 4'-pantetheine-phosphohydrolase (EC 3.1.4.14), no gene assigned.